# ABC transporters - Nanorana parkeri (Xizang Plateau frog)
KEGG pathway npr02010
Organism: Nanorana parkeri (Xizang Plateau frog) (Eukaryotes > Animals > Amphibians > Anura)
Projected from a reference pathway through KEGG orthologs, so not all of it need apply to this organism.
Class: Environmental Information Processing > Membrane transport

The ATP-binding cassette (ABC) transporters form one of the largest known protein families, and are widespread in bacteria, archaea, and eukaryotes. They couple ATP hydrolysis to active transport of a wide variety of substrates such as ions, sugars, lipids, sterols, peptides, proteins, and drugs. The structure of a prokaryotic ABC transporter usually consists of three components; typically two integral membrane proteins each having six transmembrane segments, two peripheral proteins that bind and hydrolyze ATP, and a periplasmic (or lipoprotein) substrate-binding protein. Many of the genes for the three components form operons as in fact observed in many bacterial and archaeal genomes. On the other hand, in a typical eukaryotic ABC transporter, the membrane spanning protein and the ATP-binding protein are fused, forming a multi-domain protein with the membrane-spanning domain (MSD) and the nucleotide-binding domain (NBD).

## Genes
  ABCA1 (108794435): LOW QUALITY PROTEIN: ATP-binding cassette sub-family A member 1 [K05641]
  ABCA2 (108787265): ATP-binding cassette sub-family A member 2 [K05642]
  ABCA3 (108783734): ATP-binding cassette sub-family A member 3 [K05643]
  ABCA4 (108789245): retinal-specific ATP-binding cassette transporter [K05644]
  ABCA5 (108789420): ATP-binding cassette sub-family A member 5 [K05648]
  108797445: ATP-binding cassette sub-family A member 10-like [K05651]
  TAP1 (108788360): antigen peptide transporter 1 [K05653; EC 7.4.2.14]
  TAP2 (108788391): antigen peptide transporter 2 [K05654; EC 7.4.2.14]
  108803310: ATP-binding cassette sub-family B member 8, mitochondrial-like [K05655]
  ABCB9 (108787887): ATP-binding cassette sub-family B member 9 [K05656]
  ABCB10 (108801365): LOW QUALITY PROTEIN: ATP-binding cassette sub-family B member 10, mitochondrial [K05657]
  108795588: multidrug resistance protein 1A-like [K05658; EC 7.6.2.2]
  108795589: LOW QUALITY PROTEIN: multidrug resistance protein 1-like [K05658; EC 7.6.2.2]
  108799558: multidrug resistance protein 1B-like [K05660]
  ABCB5 (108804534): ATP-binding cassette sub-family B member 5 isoform X1 [K05660]
  ABCB6 (108785787): ATP-binding cassette sub-family B member 6, mitochondrial [K05661]
  ABCB7 (108791555): ATP-binding cassette sub-family B member 7, mitochondrial [K05662]
  108796979: bile salt export pump-like [K05664]
  108796980: bile salt export pump-like [K05664]
  108798328: multidrug resistance-associated protein 1-like [K05665; EC 7.6.2.3]
  108798331: multidrug resistance-associated protein 1-like [K05665; EC 7.6.2.3]
  ABCC2 (108791074): canalicular multispecific organic anion transporter 1 isoform X1 [K05666]
  ABCC3 (108800731): LOW QUALITY PROTEIN: canalicular multispecific organic anion transporter 2 [K05667]
  ABCC4 (108796924): multidrug resistance-associated protein 4 [K05673]
  ABCC5 (108804691): multidrug resistance-associated protein 5 isoform X1 [K05668]
  108792132: multidrug resistance-associated protein 5-like [K05668]
  ABCC10 (108786417): multidrug resistance-associated protein 7 [K05674]
  108794146: multidrug resistance-associated protein 1-like [K05670]
  CFTR (108802076): cystic fibrosis transmembrane conductance regulator [K05031; EC 5.6.1.6]
  ABCC9 (108789875): ATP-binding cassette sub-family C member 9 [K05033]
  ABCD2 (108783843): ATP-binding cassette sub-family D member 2 isoform X1 [K05676; EC 7.6.2.4]
  ABCD3 (108789254): ATP-binding cassette sub-family D member 3 isoform X1 [K05677; EC 7.6.2.4]
  ABCD4 (108803264): ATP-binding cassette sub-family D member 4 [K05678; EC 7.6.2.8]
  108796173: ATP-binding cassette sub-family G member 1 [K05679]
  ABCG4 (108800712): ATP-binding cassette sub-family G member 4 [K05680]
  ABCG2 (108784689): ATP-binding cassette sub-family G member 2 [K05681]
  ABCG5 (108792781): ATP-binding cassette sub-family G member 5 [K05683]
  ABCG8 (108793704): ATP-binding cassette sub-family G member 8 [K05684]

## Compounds on the reference map, across all species
Orthophosphate; L-Glutamate; D-Glucose; Heme; Manganese; Glycine; Zinc cation; L-Alanine; L-Lysine; L-Aspartate; Glutathione; Sulfate; L-Arginine; L-Glutamine; L-Serine; Copper; L-Ornithine; L-Phenylalanine; Urea; Nitrite; Sucrose; sn-Glycerol 3-phosphate; D-Fructose; Oligopeptide; Dipeptide; Choline; Glycerol; Biotin; D-Ribose; L-Leucine; Putrescine; L-Histidine; myo-Inositol; N-Acetyl-D-glucosamine; L-Proline; L-Amino acid; D-Mannose; Cobalt ion; D-Xylose; L-Valine; Cellobiose; L-Threonine; Maltose; Adenosine; Lactose; Nitrate; Taurine; Riboflavin; L-Arabinose; HCO3-; Nickel; Inosine; Uridine; Spermidine; Thiosulfate; Deoxyguanosine; D-Galacturonate; Lipopolysaccharide; Thiamine; Xylitol; Guanosine; Mannitol; L-Isoleucine; 5-Aminolevulinate; Pectate; Cytidine; Carnitine; L-Cystine; Raffinose; Erythritol; Deoxyuridine; Deoxyadenosine; Betaine; D-Sorbitol; D-Methionine; Phospholipid; Deoxycytidine; Choline sulfate; Cyclomaltodextrin; alpha,alpha-Trehalose; Orthophosphoric monoester; Hydroxyproline; Inositol 1-phosphate; 4-Trimethylammoniobutanoate; 4-Amino-5-hydroxymethyl-2-methylpyrimidine; Sodium cation; Cyanate; D-Allose; Phthalate; Xylobiose; Bacitracin; Chitobiose; Nopaline; D-Rhamnose; Xanthosine; Lipoprotein; Maltotriose; Maltodextrin; Oleandomycin; Isomaltotriose; Digalacturonate; 2-Aminoethylphosphonate; Galactose oligosaccharide; Methyl beta-D-galactoside; (E)-4-(Trimethylammonio)but-2-enoate; Octopine; Ciprofloxacin; Melibiose; Deoxyinosine; Vitamin B12; Fe(III)hydroxamate; Fe(III)dicitrate; Fe-enterobactin; Molybdate; Norfloxacin; Capsular polysaccharide; Lipo-oligosaccharide; Teichoic acid; Hemine; Sparfloxacin; Moxifloxacin; Polymyxin B; Colistin sulfate; Fe2+; Fe3+; Alkanesulfonate; Coelichelin; AI-2; Mannopine; Nickel(2+); N-Formyl-4-amino-5-aminomethyl-2-methylpyrimidine; alpha-1,5-L-Arabinobiose; alpha-1,5-L-Arabinotriose; alpha-1,5-L-Arabinotetraose; Aldotetraouronic acid; Tungstate; D-Galactofuranose; S-Methyl-L-cysteine; Maltotetraose
